Organism: Solanum tuberosum
Source: MapMan bin assignment (PLAZA 5.0)

Deoxyhypusine hydroxylase (1):
LOC102590353

MapMan bin: Protein biosynthesis > translation elongation > eEF5 poly-P/G elongation factor activity > regulatory eEF5 hypusination
Identifier: 17.5.3.2
Parent bin: Protein biosynthesis > translation elongation > eEF5 poly-P/G elongation factor activity
Child terms with annotated genes: Protein biosynthesis > translation elongation > eEF5 poly-P/G elongation factor activity > regulatory eEF5 hypusination > deoxyhypusine hydroxylase (1)
